Pathway: Phenazine biosynthesis - Kaustia mangrovi
KEGG pathway kmn00405
Organism: Kaustia mangrovi (Prokaryotes > Bacteria > Alphaproteobacteria > Kaustia)
The steps and any description are KEGG's general ones. This genome's genes are matched to them by orthology.
Class: Metabolism > Biosynthesis of other secondary metabolites

Reactions:
* (5S,6S)-6-Amino-5-hydroxycyclohexa-1,3-diene-1-carboxylate <=> (1R,6S)-6-Amino-5-oxocyclohex-2-ene-1-carboxylate (R09707, EC 5.3.3.17). Catalysed by trans-2,3-dihydro-3-hydroxyanthranilate isomerase: HW532_04635.
* 5-Methylphenazine-1-carboxylate => Pyocyanine. 5-Methylphenazine-1-carboxylate + NADH + Oxygen <=> Pyocyanine + NAD+ + CO2 + H2O (R11346, EC 1.14.13.218). Catalysed by 5-methylphenazine-1-carboxylate 1-monooxygenase: HW532_11120.
* Chorismate => Anthranilate. Chorismate + L-Glutamine <=> Anthranilate + Pyruvate + L-Glutamate (R00986, EC 4.1.3.27). Catalysed by anthranilate synthase component I: HW532_01305; anthranilate synthase component II: HW532_01300.
* Phenazine-1-carboxylate => 1-Hydroxyphenazine. Phenazine-1-carboxylate + NADH + Oxygen + H+ <=> 1-Hydroxyphenazine + NAD+ + CO2 + H2O (R11578, EC 1.14.13.218). Catalysed by 5-methylphenazine-1-carboxylate 1-monooxygenase: HW532_11120.
